# O-Antigen nucleotide sugar biosynthesis - Rubrivivax gelatinosus
KEGG pathway rge00541
Organism: Rubrivivax gelatinosus (Prokaryotes > Bacteria > Betaproteobacteria > Rubrivivax)
Projected from a reference pathway through KEGG orthologs, so not all of it need apply to this organism.
Class: Metabolism > Glycan biosynthesis and metabolism

The O-antigen is a repetitive glycan polymer with a repeat unit of two to six sugar residues, and comprises the outermost and immunogenic domain of the lipopolysaccharide (map00540). Most of the sugar residues are derived from nucleotide sugars and the genes for their biosynthesis seem to be well conserved among Gram-negative bacterial species. They include UDP-sugars synthesized from Glc-1P via UDP-Glc or from GlcNAc-1P via UDP-GlcNAc, GDP-sugars synthesized from Fru-6P via GDP-Man, and dTDP-sugars and CDP-sugars synthesized from Glc-1P via dTDP-Glc and CDP-Glc, respectively. CMP-sugars are also synthesized from UDP-GlcNAc. The O-antigen nucleotide sugar biosynthesis genes often form gene clusters with glycosyltransferase genes and other processing genes such as for translocation and polymerization.

CMP-KDO biosynthesis, ribulose-5P => CMP-KDO (module M00063, complete in this genome):
1. D-Ribulose 5-phosphate <=> D-Arabinose 5-phosphate. D-Arabinose 5-phosphate <=> D-Ribulose 5-phosphate (R01530, EC 5.3.1.13). Catalysed by arabinose-5-phosphate isomerase: RGE_46980.
2. D-Arabinose 5-phosphate => 3-Deoxy-D-manno-octulosonate 8-phosphate. 3-Deoxy-D-manno-octulosonate 8-phosphate + Orthophosphate <=> Phosphoenolpyruvate + D-Arabinose 5-phosphate + H2O (R03254, EC 2.5.1.55). Catalysed by 2-dehydro-3-deoxyphosphooctonate aldolase (KDO 8-P synthase): kdsA (RGE_15010).
3. 3-Deoxy-D-manno-octulosonate 8-phosphate => 3-Deoxy-D-manno-octulosonate. 3-Deoxy-D-manno-octulosonate 8-phosphate + H2O <=> 3-Deoxy-D-manno-octulosonate + Orthophosphate (R03350, EC 3.1.3.45). Catalysed by 3-deoxy-D-manno-octulosonate 8-phosphate phosphatase (KDO 8-P phosphatase): kdsC (RGE_46970).
4. 3-Deoxy-D-manno-octulosonate => CMP-3-deoxy-D-manno-octulosonate. CTP + 3-Deoxy-D-manno-octulosonate <=> Diphosphate + CMP-3-deoxy-D-manno-octulosonate (R03351, EC 2.7.7.38). Catalysed by 3-deoxy-manno-octulosonate cytidylyltransferase (CMP-KDO synthetase): kdsB (RGE_32020).

dTDP-L-Rha biosynthesis, Glc-1P => dTDP-L-Rha (module M00793, complete in this genome):
1. D-Glucose 1-phosphate => dTDP-glucose. dTTP + D-Glucose 1-phosphate <=> Diphosphate + dTDP-glucose (R02328, EC 2.7.7.24). Catalysed by glucose-1-phosphate thymidylyltransferase: rmlA (RGE_41420).
2. dTDP-glucose => dTDP-4-oxo-6-deoxy-D-glucose. dTDP-glucose <=> dTDP-4-oxo-6-deoxy-D-glucose + H2O (R06513, EC 4.2.1.46). Catalysed by dTDP-glucose 4,6-dehydratase: rlmB (RGE_41440).
3. dTDP-4-oxo-6-deoxy-D-glucose <=> dTDP-4-dehydro-beta-L-rhamnose (R06514, EC 5.1.3.13). Catalysed by dTDP-4-dehydrorhamnose 3,5-epimerase: rmlC (RGE_41410).
4. dTDP-4-dehydro-beta-L-rhamnose => dTDP-L-rhamnose. dTDP-L-rhamnose + NADP+ <=> dTDP-4-dehydro-beta-L-rhamnose + NADPH + H+ (R02777, EC 1.1.1.133). Catalysed by dTDP-4-dehydrorhamnose reductase: rmlD (RGE_41430).

GDP-D-Rha4N biosynthesis, Fru-6P => GDP-D-Rha4N (module M01006, complete in this genome):
1. D-Fructose 6-phosphate => D-Mannose 6-phosphate. D-Mannose 6-phosphate <=> D-Fructose 6-phosphate (R00772, EC 5.3.1.8). Catalysed by mannose-1-phosphate guanylyltransferase / mannose-6-phosphate isomerase: RGE_10860, RGE_41450.
2. D-Mannose 6-phosphate <=> D-Mannose 1-phosphate (R01818, EC 5.4.2.8). Catalysed by phosphomannomutase: algC (RGE_35090).
3. D-Mannose 1-phosphate <=> GDP-mannose. GTP + D-Mannose 1-phosphate <=> Diphosphate + GDP-mannose (R00885, EC 2.7.7.13). Catalysed by mannose-1-phosphate guanylyltransferase / mannose-6-phosphate isomerase: RGE_10860, RGE_41450.
4. GDP-mannose => GDP-4-dehydro-6-deoxy-D-mannose. GDP-mannose <=> GDP-4-dehydro-6-deoxy-D-mannose + H2O (R00888, EC 4.2.1.47). Catalysed by GDPmannose 4,6-dehydratase: gmd (RGE_41260), gmd (RGE_41600).
5. GDP-4-dehydro-6-deoxy-D-mannose => GDP-4-amino-4,6-dideoxy-alpha-D-mannose. GDP-4-amino-4,6-dideoxy-alpha-D-mannose + 2-Oxoglutarate <=> GDP-4-dehydro-6-deoxy-D-mannose + L-Glutamate (R10460, EC 2.6.1.102). Catalysed by perosamine synthetase: per (RGE_41280).

ADP-LDmanHep biosynthesis, sedoheptulose-7P => ADP-LDmanHep (module M00064, partly present):
1. Sedoheptulose 7-phosphate <=> D-glycero-beta-D-manno-Heptose 7-phosphate (R05645, EC 5.3.1.28). Catalysed by D-sedoheptulose 7-phosphate isomerase: gmhA (RGE_00740), gmhA (RGE_13720).
2. D-glycero-beta-D-manno-Heptose 7-phosphate => D-glycero-beta-D-manno-Heptose 1,7-bisphosphate. ATP + D-glycero-beta-D-manno-Heptose 7-phosphate <=> ADP + D-glycero-beta-D-manno-Heptose 1,7-bisphosphate (R05646, EC 2.7.1.167). Catalysed by D-glycero-beta-D-manno-heptose-7-phosphate kinase: rfaE (RGE_13730).
3. D-glycero-beta-D-manno-Heptose 1,7-bisphosphate => D-glycero-beta-D-manno-Heptose 1-phosphate. D-glycero-beta-D-manno-Heptose 1,7-bisphosphate + H2O <=> D-glycero-beta-D-manno-Heptose 1-phosphate + Orthophosphate (R05647, EC 3.1.3.82). Catalysed by D-glycero-D-manno-heptose 1,7-bisphosphate phosphatase: gmhB (RGE_13750), RGE_24880, gmhB (RGE_43650).
4. D-glycero-beta-D-manno-Heptose 1-phosphate => ADP-D-glycero-beta-D-manno-heptose. ATP + D-glycero-beta-D-manno-Heptose 1-phosphate <=> Diphosphate + ADP-D-glycero-beta-D-manno-heptose (R05644, EC 2.7.7.70). Catalysed by D-glycero-beta-D-manno-heptose 1-phosphate adenylyltransferase: RGE_13740.
5. ADP-D-glycero-beta-D-manno-heptose => ADP-L-glycero-beta-D-manno-heptose. Reaction R05176. No gene is listed for this step.

UDP-ManNAc3NAcA biosynthesis, UDP-GlcNAc => UDP-ManNAc3NAcA (module M01035, partly present):
1. UDP-N-acetyl-alpha-D-glucosamine => UDP-N-acetyl-2-amino-2-deoxy-D-glucuronate. UDP-N-acetyl-alpha-D-glucosamine + 2 NAD+ + H2O <=> UDP-N-acetyl-2-amino-2-deoxy-D-glucuronate + 2 NADH + 2 H+ (R00421, EC 1.1.1.136). Catalysed by UDP-N-acetyl-D-glucosamine/UDP-N-acetyl-D-galactosamine dehydrogenase: wecC (RGE_04180).
2. UDP-N-acetyl-2-amino-2-deoxy-D-glucuronate => UDP-2-acetamido-2-deoxy-alpha-D-ribo-hex-3-uluronate. UDP-N-acetyl-2-amino-2-deoxy-D-glucuronate + NAD+ <=> UDP-2-acetamido-2-deoxy-alpha-D-ribo-hex-3-uluronate + NADH + H+ (R10140, EC 1.1.1.335). Catalysed by UDP-N-acetyl-2-amino-2-deoxyglucuronate dehydrogenase: bplA (RGE_41570).
3. UDP-2-acetamido-2-deoxy-alpha-D-ribo-hex-3-uluronate => UDP-2-acetamido-3-amino-2,3-dideoxy-alpha-D-glucuronate. UDP-2-acetamido-2-deoxy-alpha-D-ribo-hex-3-uluronate + L-Glutamate <=> UDP-2-acetamido-3-amino-2,3-dideoxy-alpha-D-glucuronate + 2-Oxoglutarate (R10141, EC 2.6.1.98). Catalysed by UDP-2-acetamido-2-deoxy-ribo-hexuluronate aminotransferase: RGE_41550.
4. UDP-2-acetamido-3-amino-2,3-dideoxy-alpha-D-glucuronate => UDP-2,3-diacetamido-2,3-dideoxy-alpha-D-glucuronate. Acetyl-CoA + UDP-2-acetamido-3-amino-2,3-dideoxy-alpha-D-glucuronate <=> CoA + UDP-2,3-diacetamido-2,3-dideoxy-alpha-D-glucuronate (R10100, EC 2.3.1.201). Catalysed by UDP-2-acetamido-3-amino-2,3-dideoxy-glucuronate N-acetyltransferase: wbpD (RGE_41560).
5. UDP-2,3-diacetamido-2,3-dideoxy-alpha-D-glucuronate => UDP-2,3-diacetamido-2,3-dideoxy-alpha-D-mannuronate. Reaction R09600. No gene is listed for this step.

GDP-DDmanHep biosynthesis, sedoheptulose-7P => GDP-DDmanHep (module M01028, partly present):
1. Sedoheptulose 7-phosphate <=> D-glycero-alpha-D-manno-Heptose 7-phosphate (R09769, EC 5.3.1.28). Catalysed by D-sedoheptulose 7-phosphate isomerase: gmhA.
2. D-glycero-alpha-D-manno-Heptose 7-phosphate => D-glycero-alpha-D-manno-Heptose 1,7-bisphosphate. Reaction R09770. No gene is listed for this step.
3. D-glycero-alpha-D-manno-Heptose 1,7-bisphosphate => D-glycero-alpha-D-manno-Heptose 1-phosphate. D-glycero-alpha-D-manno-Heptose 1,7-bisphosphate + H2O <=> D-glycero-alpha-D-manno-Heptose 1-phosphate + Orthophosphate (R09771, EC 3.1.3.83). Catalysed by D-glycero-D-manno-heptose 1,7-bisphosphate phosphatase: gmhB, RGE_24880.
4. D-glycero-alpha-D-manno-Heptose 1-phosphate => GDP-D-glycero-alpha-D-manno-heptose. Reaction R09772. No gene is listed for this step.

Further reactions:
UDP-glucose => UDP-glucuronate. UDP-glucose + H2O + 2 NAD+ <=> UDP-glucuronate + 2 NADH + 2 H+ (R00286, EC 1.1.1.22). Catalysed by UDPglucose 6-dehydrogenase: ugd (RGE_10850).
CDP-4-dehydro-6-deoxy-D-glucose => CDP-4-dehydro-3,6-dideoxy-D-glucose. CDP-4-dehydro-3,6-dideoxy-D-glucose + NAD+ + H2O <=> CDP-4-dehydro-6-deoxy-D-glucose + NADH + H+ (R03391, EC 1.17.1.1). Catalysed by CDP-4-dehydro-6-deoxyglucose reductase, E3: RGE_34040.
CDP-4-dehydro-6-deoxy-D-glucose => CDP-4-dehydro-3,6-dideoxy-D-glucose. CDP-4-dehydro-3,6-dideoxy-D-glucose + NADP+ + H2O <=> CDP-4-dehydro-6-deoxy-D-glucose + NADPH + H+ (R03392, EC 1.17.1.1). Catalysed by CDP-4-dehydro-6-deoxyglucose reductase, E3: RGE_34040.
UDP-N-acetyl-D-galactosamine => UDP-N-acetyl-D-galactosaminuronic acid. UDP-N-acetyl-D-galactosamine + 2 NAD+ + H2O <=> UDP-N-acetyl-D-galactosaminuronic acid + 2 NADH + 2 H+ (R06894, EC 1.1.1.-). Catalysed by UDP-N-acetyl-D-glucosamine/UDP-N-acetyl-D-galactosamine dehydrogenase: wecC.
GDP-4-dehydro-6-deoxy-D-mannose => GDP-L-fucose. GDP-L-fucose + NADP+ <=> GDP-4-dehydro-6-deoxy-D-mannose + NADPH + H+ (R05692, EC 1.1.1.271). Catalysed by GDP-L-fucose synthase: fcl (RGE_41610).
UDP-N-acetyl-alpha-D-glucosamine <=> UDP-N-acetyl-D-mannosamine (R00420, EC 5.1.3.14). Catalysed by UDP-N-acetylglucosamine 2-epimerase (non-hydrolysing): wecB (RGE_04130).
D-Glucose 1-phosphate <=> UDP-glucose. UTP + D-Glucose 1-phosphate <=> Diphosphate + UDP-glucose (R00289, EC 2.7.7.9). Catalysed by UTP--glucose-1-phosphate uridylyltransferase: galU (RGE_33980).
N-Acetyl-alpha-D-glucosamine 1-phosphate => UDP-N-acetyl-alpha-D-glucosamine. UTP + N-Acetyl-alpha-D-glucosamine 1-phosphate <=> Diphosphate + UDP-N-acetyl-alpha-D-glucosamine (R00416, EC 2.7.7.23). Catalysed by bifunctional UDP-N-acetylglucosamine pyrophosphorylase / glucosamine-1-phosphate N-acetyltransferase: glmU (RGE_04800).

Compounds on the reference map, across all species:
UDP-glucose; UDP-N-acetyl-alpha-D-glucosamine; UDP-alpha-D-galactose; D-Fructose 6-phosphate; GDP-mannose; D-Glucose 1-phosphate; CMP-N-acetylneuraminate; UDP-glucuronate; UDP-N-acetyl-D-galactosamine; N-Acetylneuraminate; D-Mannose 6-phosphate; GDP-L-fucose; CDP-glucose; UDP-D-galacturonate; D-Mannose 1-phosphate; N-Acetyl-D-mannosamine; dTDP-4-dehydro-beta-L-rhamnose; dTDP-glucose; UDP-N-acetyl-D-mannosamine; CDP-4-dehydro-6-deoxy-D-glucose; GDP-4-dehydro-6-deoxy-D-mannose; CDP-abequose; UDP-L-iduronate; GDP-6-deoxy-D-talose; GDP-6-deoxy-D-mannose; dTDP-6-deoxy-beta-L-talose; dTDP-L-rhamnose; CDP-3,6-dideoxy-D-glucose; CDP-3,6-dideoxy-D-mannose; UDP-alpha-D-galactofuranose; dTDP-4-amino-4,6-dideoxy-D-glucose; CDP-4-dehydro-3,6-dideoxy-D-glucose; dTDP-4-amino-4,6-dideoxy-D-galactose; N-Acetyl-alpha-D-glucosamine 1-phosphate; UDP-N-acetyl-2-amino-2-deoxy-D-glucuronate; UDP-2-acetamido-4-dehydro-2,6-dideoxyglucose; UDP-2-acetamido-4-amino-2,4,6-trideoxy-alpha-D-glucose; dTDP-4-acetamido-4,6-dideoxy-D-glucose; UDP-N-acetyl-D-mannosaminouronate; dTDP-D-fucose; dTDP-4-oxo-6-deoxy-D-glucose; dTDP-3-oxo-6-deoxy-D-glucose; dTDP-3-amino-3,6-dideoxy-D-glucose; UDP-N-acetyl-D-galactosaminuronic acid; CDP-4-dehydro-3,6-dideoxy-D-glucose epimer; CDP-ascarylose; UDP-2,3-diacetamido-2,3-dideoxy-alpha-D-glucuronate; UDP-2,3-diacetamido-2,3-dideoxy-alpha-D-mannuronate; UDP-2-acetamido-2,6-dideoxy-beta-L-arabino-hexos-4-ulose; dTDP-3-amino-3,6-dideoxy-alpha-D-galactopyranose; dTDP-3-dehydro-6-deoxy-alpha-D-galactopyranose; UDP-4-amino-4,6-dideoxy-N-acetyl-beta-L-altrosamine; UDP-2,4-bis(acetamido)-2,4,6-trideoxy-beta-L-altropyranose; 2,4-Bis(acetamido)-2,4,6-trideoxy-beta-L-altropyranose; Pseudaminic acid; CMP-pseudaminic acid; dTDP-3-acetamido-3,6-dideoxy-alpha-D-galactopyranose; UDP-2-acetamido-3-amino-2,3-dideoxy-alpha-D-glucuronate; UDP-2-acetamido-2-deoxy-alpha-D-ribo-hex-3-uluronate; dTDP-4-acetamido-4,6-dideoxy-alpha-D-galactose; GDP-4-dehydro-3,6-dideoxy-alpha-D-mannose; GDP-beta-L-colitose; GDP-4-amino-4,6-dideoxy-alpha-D-mannose; GDP-4-acetamido-4,6-dideoxy-alpha-D-mannose; dTDP-alpha-D-fucofuranose; UDP-2-acetamido-2,6-dideoxy-beta-L-talose; UDP-2-acetamido-2,6-dideoxy-beta-L-lyxo-4-hexulose; UDP-N-acetyl-beta-L-fucosamine; UDP-2-acetamido-2-deoxy-alpha-D-galacturonamide; UDP-2,3-dideoxy-2-acetamido-3-acetamidino-alpha-D-mannuronic acid; UDP-2-acetamido-4-(D-alanylamino)-2,4,6-trideoxy-alpha-D-glucopyranose; UDP-2-acetamido-4-(D-alanylamino)-2,4,6-trideoxy-alpha-D-mannopyranose; 2-Acetamido-4-(D-alanylamino)-2,4,6-trideoxy-D-mannopyranose; 5-N-Acetyl-7-N-(D-alanyl)-legionaminic acid; CMP-5-N-acetyl-7-N-(D-alanyl)-legionaminic acid; UDP-2,4-diacetamido-2,4,6-trideoxy-beta-L-idose; UDP-2,4-diacetamido-2,4,6-trideoxy-beta-L-gulose; 2,4-Diacetamido-2,4,6-trideoxy-beta-L-gulose; 5,7-Diacetamido-3,5,7,9-tetradeoxy-L-glycero-D-galacto-non-2-ulosonic acid; CMP-5,7-diacetamido-3,5,7,9-tetradeoxy-L-glycero-D-galacto-non-2-ulosonic acid; dTDP-3-acetamido-3,6-dideoxy-alpha-D-glucose; UDP-2-acetamido-2,6-dideoxy-beta-L-mannose; UDP-2-acetamido-2,6-dideoxy-beta-L-glucose; UDP-2-acetamido-2,6-dideoxy-alpha-D-galactose; UDP-2-acetamido-2,6-dideoxy-alpha-D-glucose; UDP-2,6-dideoxy-2-acetamidino-beta-L-galactose; UDP-4-amino-4,6-dideoxy-N-acetyl-beta-L-idosamine; GDP-N-formyl-alpha-D-perosamine; UDP-2-acetamido-4-amino-2,4,6-trideoxy-D-galactose; UDP-2-acetamido-2-deoxy-L-altruronic acid

Modules complete in this genome:
CMP-KDO biosynthesis, ribulose-5P => CMP-KDO (M00063)
dTDP-L-Rha biosynthesis, Glc-1P => dTDP-L-Rha (M00793)
GDP-L-Fuc biosynthesis, GDP-Man => GDP-L-Fuc (M01016)
GDP-D-Rha4N biosynthesis, Fru-6P => GDP-D-Rha4N (M01006)

Related pathways:
Amino sugar and nucleotide sugar metabolism
